Organism: Hydrogeniiclostridium mannosilyticum. Proteins placed by automatic annotation (unreviewed entries).

Member: N-acetylmuramic acid 6-phosphate etherase (EC 4.2.1.126). Genes: murQ (DPQ25_12330, A0A328UB95)
  N-acetyl-D-muramate 6-phosphate + H2O = N-acetyl-D-glucosamine 6-phosphate + (R)-lactate [RHEA:26410]

Pathway: N-acetylmuramate degradation (amino-sugar metabolism) in Hydrogeniiclostridium mannosilyticum.
